A KEGG organism pathway
Organism: Pseudomonas xantholysinigenes (Prokaryotes > Bacteria > other Gammaproteobacteria > Pseudomonas)
Genes are placed on KEGG's reference pathway by orthology. The organism may not use every step.

## Reaction sequence 1
Step 1: Uracil <=> 5,6-Dihydrouracil. 5,6-Dihydrouracil + NAD+ <=> Uracil + NADH + H+ (R00977, EC 1.3.1.1). Catalysed by dihydropyrimidine dehydrogenase (NAD+) subunit PreT: HU772_009790; dihydropyrimidine dehydrogenase (NAD+) subunit PreA: preA (HU772_009795).
Step 2: 5,6-Dihydrouracil <=> 3-Ureidopropionate. 5,6-Dihydrouracil + H2O <=> 3-Ureidopropionate (R02269, EC 3.5.2.2). Catalysed by dihydropyrimidinase: hydA (HU772_009785).
Step 3: 3-Ureidopropionate <=> beta-Alanine. 3-Ureidopropionate + H2O <=> beta-Alanine + CO2 + Ammonia (R00905, EC 3.5.1.6). Catalysed by beta-ureidopropionase / N-carbamoyl-L-amino-acid hydrolase: HU772_009775.
Step 4: New starting compound: Thymine => (R)-5,6-Dihydrothymine. (R)-5,6-Dihydrothymine + NAD+ <=> Thymine + NADH + H+ (R11026, EC 1.3.1.1). Catalysed by dihydropyrimidine dehydrogenase (NAD+) subunit PreT: HU772_009790; dihydropyrimidine dehydrogenase (NAD+) subunit PreA: preA.
Step 5: (R)-5,6-Dihydrothymine => (R)-3-Ureidoisobutyrate. (R)-5,6-Dihydrothymine + H2O <=> (R)-3-Ureidoisobutyrate (R03055, EC 3.5.2.2). Catalysed by dihydropyrimidinase: hydA.
Step 6: (R)-3-Ureidoisobutyrate => (R)-3-Amino-2-methylpropanoate. (R)-3-Ureidoisobutyrate + H2O <=> (R)-3-Amino-2-methylpropanoate + CO2 + Ammonia (R04666, EC 3.5.1.6). Catalysed by beta-ureidopropionase / N-carbamoyl-L-amino-acid hydrolase: HU772_009775.

## Further reactions
* Propanoyl-CoA <=> Propenoyl-CoA. Electron-transferring flavoprotein + Propanoyl-CoA <=> Reduced electron-transferring flavoprotein + Propenoyl-CoA (R04432, EC 1.3.8.1). Catalysed by butyryl-CoA dehydrogenase: HU772_015975.
* Propenoyl-CoA <=> 3-Hydroxypropionyl-CoA. 3-Hydroxypropionyl-CoA <=> Propenoyl-CoA + H2O (R03045, EC 4.2.1.17). Catalysed by enoyl-CoA hydratase: HU772_012545, HU772_015970; 3-hydroxyacyl-CoA dehydrogenase / enoyl-CoA hydratase / 3-hydroxybutyryl-CoA epimerase / enoyl-CoA isomerase: fadB (HU772_008270).
* 3-Oxopropanoate => Acetyl-CoA. 3-Oxopropanoate + CoA + NAD+ <=> Acetyl-CoA + CO2 + NADH + H+ (R00705, EC 1.2.1.18, 1.2.1.27). Catalysed by malonate-semialdehyde dehydrogenase (acetylating) / methylmalonate-semialdehyde dehydrogenase: HU772_021585, HU772_021650.
* 3-Oxopropanoate => Acetyl-CoA. 3-Oxopropanoate + CoA + NADP+ <=> Acetyl-CoA + CO2 + NADPH + H+ (R00706, EC 1.2.1.18). Catalysed by malonate-semialdehyde dehydrogenase (acetylating) / methylmalonate-semialdehyde dehydrogenase: HU772_021585, HU772_021650.
* 3-Oxopropanoate <=> beta-Alanine. L-Alanine + 3-Oxopropanoate <=> Pyruvate + beta-Alanine (R00907, EC 2.6.1.18). Catalysed by beta-alanine--pyruvate transaminase: HU772_021655.
* beta-Alanine => Pantothenate. ATP + (R)-Pantoate + beta-Alanine <=> AMP + Diphosphate + Pantothenate (R02473, EC 6.3.2.1). Catalysed by pantoate--beta-alanine ligase: panC (HU772_003575).

## Compounds on the reference map, across all species
Acetyl-CoA; L-Aspartate; Malonyl-CoA; beta-Alanine; Propanoyl-CoA; Uracil; L-Histidine; 3-Oxopropanoate; Spermidine; 4-Aminobutanoate; Malonate; Carnosine; 5,6-Dihydrouracil; 4-Aminobutyraldehyde; Spermine; Propynoate; Pantothenate; Propenoyl-CoA; 1,3-Diaminopropane; 3-Hydroxypropanoate; N-Acetyl-beta-alanine; beta-Alanyl-N(pi)-methyl-L-histidine; beta-Alanyl-CoA; 3-Ureidopropionate; D-4'-Phosphopantothenate; Quinolinate; beta-Alanyl-L-arginine; beta-Alanyl-L-lysine; 3-Aminopropanal; 3-Hydroxypropionyl-CoA; beta-Nitropropanoate; 3-Aminopropiononitrile

Name of this pathway: beta-Alanine metabolism - Pseudomonas xantholysinigenes
KEGG pathway pxn00410
Class: Metabolism > Metabolism of other amino acids

## Modules complete in this genome
* Pyrimidine degradation, uracil => beta-alanine, thymine => 3-aminoisobutanoate (M00046)

## Related pathways
* Fatty acid biosynthesis; Pyrimidine metabolism; Alanine, aspartate and glutamate metabolism; Arginine and proline metabolism; Cyanoamino acid metabolism; Propanoate metabolism; Pantothenate and CoA biosynthesis
